EMBL GEMs Pseudoxanthobacter soli DSM 19599: Methionine Metabolism
Organism: Pseudoxanthobacter soli DSM 19599
14 reactions and 11 genes.
The model file names no subsystems; reactions are grouped by the subsystem or pathway that their identifiers have in BiGG, VMH, KEGG or MetaCyc, so a group may be only a fragment of its pathway.

1. Adenosylhomocysteinase (AHCi), EC 3.3.1.1
   S-Adenosyl-L-homocysteine + H2O ⇌ Adenosine + L-Homocysteine  (cytosol)
   Genes: WP_073627885.1

2. Methionine synthase (METS), EC 2.1.1.13
   5-Methyltetrahydrofolate + L-Homocysteine → H+ + L-Methionine + 5,6,7,8-Tetrahydrofolate  (cytosol)
   Genes: WP_084563844.1

3. Methionine adenosyltransferase (METAT), EC 2.5.1.6
   ATP + H2O + L-Methionine → S-Adenosyl-L-methionine + Phosphate + Diphosphate  (cytosol)
   Genes: WP_073627978.1

4. Methionine oxidation (spontaneous) (METOX1s)
   Hydrogen peroxide + L-Methionine → H2O + L-Methionine Sulfoxide  (cytosol)
   Genes: none (spontaneous)

5. L-methionine-S-oxide reductase (METSOXR1), EC 1.8.4.14
   L-Methionine Sulfoxide + Reduced thioredoxin → H2O + L-Methionine + Oxidized thioredoxin  (cytosol)
   Genes: WP_073630075.1 or (WP_073627309.1 and WP_073628110.1) or (WP_073627309.1 and WP_073630045.1)

6. Methionine oxidation 2 (spontaneous) (METOX2s)
   Hydrogen peroxide + L-Methionine → H2O + L-methionine-R-sulfoxide  (cytosol)
   Genes: none (spontaneous)

7. L-methionine-R-sulfoxide reductase (METSOXR2), EC 1.8.4.14
   L-methionine-R-sulfoxide + Reduced thioredoxin → H2O + L-Methionine + Oxidized thioredoxin  (cytosol)
   Genes: WP_073630075.1 or (WP_073628110.1 and WP_073630075.1) or (WP_073630045.1 and WP_073630075.1)

8. METS (METS_1), EC 2.1.1.13
   5-Methyltetrahydrofolate + L-Homocysteine → L-Methionine + 5,6,7,8-Tetrahydrofolate  (cytosol)
   Genes: WP_084563844.1

9. Homoserine O trans acetylase (HSERTA), EC 2.3.1.31
   Acetyl-CoA + L-Homoserine ⇌ Coenzyme A + O Acetyl L homoserine  (cytosol)
   Genes: WP_073625777.1 or (WP_073626695.1 and WP_073626697.1)

10. O acetylhomoserine  thiol  lyase (AHSERL2), EC 2.5.1.49
   Hydrogen sulfide + O Acetyl L homoserine → Acetate + H+ + L-Homocysteine  (cytosol)
   Genes: WP_073625777.1

11. Homoserine O-succinyltransferase (HSST), EC 2.3.1.46
   L-Homoserine + Succinyl-CoA → Coenzyme A + O-Succinyl-L-homoserine  (cytosol)

12. O-succinylhomoserine lyase (L-cysteine) (SHSL1), EC 2.5.1.48
   L-Cysteine + O-Succinyl-L-homoserine → L-Cystathionine + H+ + Succinate  (cytosol)
   Genes: WP_073625777.1

13. Cystathionine b-lyase (CYSTL), EC 4.4.1.8
   L-Cystathionine + H2O → L-Homocysteine + Ammonium + Pyruvate  (cytosol)
   Genes: WP_073625777.1 or WP_073630082.1

14. O-succinylhomoserine lyase (H2S) (SHSL2r), EC 2.5.1.48
   Hydrogen sulfide + O-Succinyl-L-homoserine → H+ + L-Homocysteine + Succinate  (cytosol)
   Genes: WP_073625777.1

Genes: WP_073627885.1, WP_073625777.1, WP_073630082.1, WP_073626695.1, WP_073626697.1, WP_073627978.1, WP_084563844.1, WP_073630075.1, WP_073627309.1, WP_073628110.1, WP_073630045.1